Organism: Prasinoderma coloniale
Source: MapMan bin assignment (PLAZA 5.0)

Genes assigned to this bin (1):
- PRCOL_00002053

MapMan bin: Vesicle trafficking > post-Golgi trafficking > clathrin coated vesicle (CCV) machinery > AP-1 trans-Golgi network cargo adaptor complex > large subunit gamma (AP1G)
Identifier: 22.3.1.2.1
Parent bin: Vesicle trafficking > post-Golgi trafficking > clathrin coated vesicle (CCV) machinery > AP-1 trans-Golgi network cargo adaptor complex
